1,6-anhydro-N-acetylmuramate degradation in Mesorhizobium metallidurans STM 2683

Class: Amino-sugar metabolism. Proteins placed by automatic annotation (unreviewed entries).

Member: anhydro-N-acetylmuramic acid kinase (EC 2.7.1.170). Genes: anmK (MESS2_70023, M5F811)
  1,6-anhydro-N-acetyl-beta-muramate + ATP + H2O = N-acetyl-D-muramate 6-phosphate + ADP + H(+) [RHEA:24952]
Member: N-acetylmuramic acid 6-phosphate etherase (EC 4.2.1.126). Genes: yfeU (MESS2_70030, M5EVS8)
  N-acetyl-D-muramate 6-phosphate + H2O = N-acetyl-D-glucosamine 6-phosphate + (R)-lactate [RHEA:26410]
